Aminoacyl-tRNA biosynthesis - Halanaerobium hydrogeniformans
KEGG pathway has00970
Organism: Halanaerobium hydrogeniformans (Prokaryotes > Bacteria > Clostridia > Halanaerobium)
Derived from the reference map by orthology, which does not show that the pathway is active here.
Class: Genetic Information Processing > Translation

## Reactions
* L-Tyrosine => L-Tyrosyl-tRNA(Tyr). ATP + L-Tyrosine + tRNA(Tyr) <=> AMP + Diphosphate + L-Tyrosyl-tRNA(Tyr) (R02918, EC 6.1.1.1). Catalysed by tyrosyl-tRNA synthetase: Halsa_1462.
* L-Alanine => L-Alanyl-tRNA. ATP + L-Alanine + tRNA(Ala) <=> AMP + Diphosphate + L-Alanyl-tRNA (R03038, EC 6.1.1.7). Catalysed by alanyl-tRNA synthetase: Halsa_1461.
* L-Arginine => L-Arginyl-tRNA(Arg). ATP + L-Arginine + tRNA(Arg) <=> AMP + Diphosphate + L-Arginyl-tRNA(Arg) (R03646, EC 6.1.1.19). Catalysed by arginyl-tRNA synthetase: Halsa_0380.
* L-Asparagine => L-Asparaginyl-tRNA(Asn). ATP + L-Asparagine + tRNA(Asn) <=> AMP + Diphosphate + L-Asparaginyl-tRNA(Asn) (R03648, EC 6.1.1.22). Catalysed by asparaginyl-tRNA synthetase: Halsa_1313.
* L-Asparaginyl-tRNA(Asn) => L-Aspartyl-tRNA(Asn). L-Asparaginyl-tRNA(Asn) + L-Glutamate + Orthophosphate + ADP <=> L-Aspartyl-tRNA(Asn) + L-Glutamine + ATP + H2O (R04212, EC 6.3.5.6). Catalysed by aspartyl-tRNA(Asn)/glutamyl-tRNA(Gln) amidotransferase subunit A: Halsa_1833; aspartyl-tRNA(Asn)/glutamyl-tRNA(Gln) amidotransferase subunit B: Halsa_1832; aspartyl-tRNA(Asn)/glutamyl-tRNA(Gln) amidotransferase subunit C: Halsa_1834.
* L-Cysteine => L-Cysteinyl-tRNA(Cys). ATP + L-Cysteine + tRNA(Cys) <=> AMP + Diphosphate + L-Cysteinyl-tRNA(Cys) (R03650, EC 6.1.1.16). Catalysed by cysteinyl-tRNA synthetase: Halsa_1941.
* L-Glutamate => L-Glutamyl-tRNA(Gln). ATP + L-Glutamate + tRNA(Gln) <=> AMP + Diphosphate + L-Glutamyl-tRNA(Gln) (R03651, EC 6.1.1.24). Catalysed by nondiscriminating glutamyl-tRNA synthetase: Halsa_1942.
* Glutaminyl-tRNA => L-Glutamyl-tRNA(Gln). Glutaminyl-tRNA + L-Glutamate + Orthophosphate + ADP <=> L-Glutamyl-tRNA(Gln) + L-Glutamine + ATP + H2O (R03905, EC 6.3.5.7). Catalysed by aspartyl-tRNA(Asn)/glutamyl-tRNA(Gln) amidotransferase subunit A: Halsa_1833; aspartyl-tRNA(Asn)/glutamyl-tRNA(Gln) amidotransferase subunit B: Halsa_1832; aspartyl-tRNA(Asn)/glutamyl-tRNA(Gln) amidotransferase subunit C: Halsa_1834.
* Glycine => Glycyl-tRNA(Gly). ATP + Glycine + tRNA(Gly) <=> AMP + Diphosphate + Glycyl-tRNA(Gly) (R03654, EC 6.1.1.14). Catalysed by glycyl-tRNA synthetase alpha chain: Halsa_1664; glycyl-tRNA synthetase beta chain: Halsa_1663.
* L-Histidine => L-Histidyl-tRNA(His). ATP + L-Histidine + tRNA(His) <=> AMP + Diphosphate + L-Histidyl-tRNA(His) (R03655, EC 6.1.1.21). Catalysed by histidyl-tRNA synthetase: Halsa_1638.
* L-Isoleucine => L-Isoleucyl-tRNA(Ile). ATP + L-Isoleucine + tRNA(Ile) <=> AMP + Diphosphate + L-Isoleucyl-tRNA(Ile) (R03656, EC 6.1.1.5). Catalysed by isoleucyl-tRNA synthetase: Halsa_1594.
* L-Leucine => L-Leucyl-tRNA. ATP + L-Leucine + tRNA(Leu) <=> AMP + Diphosphate + L-Leucyl-tRNA (R03657, EC 6.1.1.4). Catalysed by leucyl-tRNA synthetase: Halsa_1703.
* L-Lysine => L-Lysyl-tRNA. ATP + L-Lysine + tRNA(Lys) <=> AMP + Diphosphate + L-Lysyl-tRNA (R03658, EC 6.1.1.6). Catalysed by lysyl-tRNA synthetase, class II: Halsa_1955.
* L-Methionine => L-Methionyl-tRNA. ATP + L-Methionine + tRNA(Met) <=> AMP + Diphosphate + L-Methionyl-tRNA (R03659, EC 6.1.1.10). Catalysed by methionyl-tRNA synthetase: Halsa_0348.
* L-Methionyl-tRNA + 10-Formyltetrahydrofolate <=> Tetrahydrofolate + N-Formylmethionyl-tRNA (R03940, EC 2.1.2.9). Catalysed by methionyl-tRNA formyltransferase: Halsa_1579.
* L-Phenylalanine => L-Phenylalanyl-tRNA(Phe). ATP + L-Phenylalanine + tRNA(Phe) <=> AMP + Diphosphate + L-Phenylalanyl-tRNA(Phe) (R03660, EC 6.1.1.20). Catalysed by phenylalanyl-tRNA synthetase alpha chain: Halsa_1469; phenylalanyl-tRNA synthetase beta chain: Halsa_1468.
* L-Proline => L-Prolyl-tRNA(Pro). ATP + L-Proline + tRNA(Pro) <=> AMP + Diphosphate + L-Prolyl-tRNA(Pro) (R03661, EC 6.1.1.15). Catalysed by prolyl-tRNA synthetase: Halsa_1334.
* L-Serine => L-Seryl-tRNA(Ser). ATP + L-Serine + tRNA(Ser) <=> AMP + Diphosphate + L-Seryl-tRNA(Ser) (R03662, EC 6.1.1.11). Catalysed by seryl-tRNA synthetase: Halsa_0023.
* L-Threonine => L-Threonyl-tRNA(Thr). ATP + L-Threonine + tRNA(Thr) <=> AMP + Diphosphate + L-Threonyl-tRNA(Thr) (R03663, EC 6.1.1.3). Catalysed by threonyl-tRNA synthetase: Halsa_1476.
* L-Tryptophan => L-Tryptophanyl-tRNA(Trp). ATP + L-Tryptophan + tRNA(Trp) <=> AMP + Diphosphate + L-Tryptophanyl-tRNA(Trp) (R03664, EC 6.1.1.2). Catalysed by tryptophanyl-tRNA synthetase: Halsa_1616.
* L-Valine => L-Valyl-tRNA(Val). ATP + L-Valine + tRNA(Val) <=> AMP + Diphosphate + L-Valyl-tRNA(Val) (R03665, EC 6.1.1.9). Catalysed by valyl-tRNA synthetase: Halsa_1096.
* L-Aspartate => L-Aspartyl-tRNA(Asp). tRNA(Asp) + L-Aspartate + ATP <=> L-Aspartyl-tRNA(Asp) + Diphosphate + AMP (R05577, EC 6.1.1.12). Catalysed by aspartyl-tRNA synthetase: Halsa_1637.
* L-Glutamate => L-Glutamyl-tRNA(Glu). tRNA(Glu) + L-Glutamate + ATP <=> L-Glutamyl-tRNA(Glu) + Diphosphate + AMP (R05578, EC 6.1.1.24). Catalysed by nondiscriminating glutamyl-tRNA synthetase: Halsa_1942.
* L-Serine => L-Seryl-tRNA(Sec). ATP + L-Serine + tRNA(Sec) <=> AMP + Diphosphate + L-Seryl-tRNA(Sec) (R08218, EC 6.1.1.11). Catalysed by seryl-tRNA synthetase: Halsa_0023.

## Other genes on the map
* Halsa_R0002: tRNA-Ile [K14227]
* Halsa_R0003: tRNA-Ala [K14218]
* Halsa_R0006: tRNA-Asn [K14220]
* Halsa_R0007: tRNA-Ser [K14233]
* Halsa_R0008: tRNA-Ser [K14233]
* Halsa_R0009: tRNA-Ser [K14233]
* Halsa_R0012: tRNA-Pro [K14232]
* Halsa_R0013: tRNA-Gly [K14225]
* Halsa_R0014: tRNA-Arg [K14219]
* Halsa_R0015: tRNA-His [K14226]
* Halsa_R0016: tRNA-Pro [K14232]
* Halsa_R0017: tRNA-His [K14226]
* Halsa_R0018: tRNA-Leu [K14228]
* Halsa_R0019: tRNA-Arg [K14219]
* Halsa_R0020: tRNA-Pro [K14232]
* Halsa_R0021: tRNA-Thr [K14234]
* Halsa_R0022: tRNA-Trp [K14235]
* Halsa_R0023: tRNA-Thr [K14234]
* Halsa_R0024: tRNA-Trp [K14235]
* Halsa_R0025: tRNA-Glu [K14224]
* Halsa_R0026: tRNA-Tyr [K14236]
* Halsa_R0027: tRNA-Leu [K14228]
* Halsa_R0028: tRNA-Leu [K14228]
* Halsa_R0029: tRNA-Val [K14237]
* Halsa_R0030: tRNA-Leu [K14228]
* Halsa_R0031: tRNA-Cys [K14222]
* Halsa_R0032: tRNA-Gly [K14225]
* Halsa_R0033: tRNA-Phe [K14231]
* Halsa_R0034: tRNA-Asp [K14221]
* Halsa_R0035: tRNA-Val [K14237]
* Halsa_R0036: tRNA-Leu [K14228]
* Halsa_R0037: tRNA-Phe [K14231]
* Halsa_R0038: tRNA-Met [K14230]
* Halsa_R0039: tRNA-Lys [K14229]
* Halsa_R0042: tRNA-Ala [K14218]
* Halsa_R0043: tRNA-Ile [K14227]
* Halsa_R0047: tRNA-Met [K14230]
* Halsa_R0048: tRNA-Arg [K14219]
* Halsa_R0049: tRNA-Leu [K14228]
* Halsa_R0050: tRNA-Asn [K14220]
* Halsa_R0053: tRNA-Ala [K14218]
* Halsa_R0054: tRNA-Ile [K14227]
* Halsa_R0056: tRNA-Gly [K14225]
* Halsa_R0057: tRNA-Tyr [K14236]
* Halsa_R0058: tRNA-Ala [K14218]
* Halsa_R0059: tRNA-Thr [K14234]
* Halsa_R0060: tRNA-Asp [K14221]
* Halsa_R0061: tRNA-Val [K14237]
* Halsa_R0062: tRNA-Glu [K14224]
* Halsa_R0063: tRNA-Ser [K14233]
* Halsa_R0064: tRNA-Met [K14230]
* Halsa_R0065: tRNA-Gly [K14225]
* Halsa_R0066: tRNA-Met [K14230]
* Halsa_R0067: tRNA-Lys [K14229]
* Halsa_R0068: tRNA-Gln [K14223]
* Halsa_R0072: tRNA-Glu [K14224]
* Halsa_R0073: tRNA-Arg [K14219]
